MapMan bin: Lipid metabolism > glycerolipid biosynthesis > phosphatidylethanolamine > mitochondrial phosphatidylserine decarboxylation pathway > membrane juxtaposition-dependent route > MICOS complex
Species: Ceratophyllum demersum
Database: MapMan bin assignment (PLAZA 5.0)
Identifier: 5.2.4.3.2.1
Parent bin: Lipid metabolism > glycerolipid biosynthesis > phosphatidylethanolamine > mitochondrial phosphatidylserine decarboxylation pathway > membrane juxtaposition-dependent route
Child terms with annotated genes: Lipid metabolism > glycerolipid biosynthesis > phosphatidylethanolamine > mitochondrial phosphatidylserine decarboxylation pathway > membrane juxtaposition-dependent route > MICOS complex > component Mic60 (2); Lipid metabolism > glycerolipid biosynthesis > phosphatidylethanolamine > mitochondrial phosphatidylserine decarboxylation pathway > membrane juxtaposition-dependent route > MICOS complex > component Mic10 (2); Lipid metabolism > glycerolipid biosynthesis > phosphatidylethanolamine > mitochondrial phosphatidylserine decarboxylation pathway > membrane juxtaposition-dependent route > MICOS complex > component DGS1 (1)

Lipid metabolism > glycerolipid biosynthesis > phosphatidylethanolamine > mitochondrial phosphatidylserine decarboxylation pathway > membrane juxtaposition-dependent route > MICOS complex > component Mic60 (2):
- CDE04G0927
- CDE06G0766

Lipid metabolism > glycerolipid biosynthesis > phosphatidylethanolamine > mitochondrial phosphatidylserine decarboxylation pathway > membrane juxtaposition-dependent route > MICOS complex > component Mic10 (2):
CDE02G1838 CDE08G1034

Lipid metabolism > glycerolipid biosynthesis > phosphatidylethanolamine > mitochondrial phosphatidylserine decarboxylation pathway > membrane juxtaposition-dependent route > MICOS complex > component DGS1 (1):
CDE07G0611
